# Selenocompound metabolism - Mycobacterium pseudoshottsii
KEGG pathway mpse00450
Organism: Mycobacterium pseudoshottsii (Prokaryotes > Bacteria > Actinomycetota > Mycobacterium)
The steps and any description are KEGG's general ones. This genome's genes are matched to them by orthology.
Class: Metabolism > Metabolism of other amino acids

## Reactions
* L-Selenocysteine => L-Alanine + Hydrogen selenide. L-Selenocysteine + Reduced acceptor <=> Hydrogen selenide + L-Alanine + Acceptor (R03599, EC 4.4.1.16). Catalysed by cysteine desulfurase / selenocysteine lyase: csd (MPSD_22990).
* Hydrogen selenide => Selenophosphoric acid. ATP + Hydrogen selenide + H2O <=> AMP + Selenophosphoric acid + Orthophosphate (R03595, EC 2.7.9.3). Catalysed by selenide, water dikinase: selD (MPSD_02820).
* L-Seryl-tRNA(Sec) + Selenophosphoric acid => L-Selenocysteinyl-tRNA(Sec). L-Seryl-tRNA(Sec) + Selenophosphoric acid <=> L-Selenocysteinyl-tRNA(Sec) + Orthophosphate (R08219, EC 2.9.1.1). Catalysed by L-seryl-tRNA(Ser) seleniumtransferase: selA (MPSD_02810).
* Selenate => Adenylyl selenate. ATP + Selenate <=> Diphosphate + Adenylyl selenate (R04929, EC 2.7.7.4). Catalysed by bifunctional enzyme CysN/CysC: cysNC (MPSD_17430); sulfate adenylyltransferase subunit 2: cysD (MPSD_17420).
* L-Selenocysteine => L-Selenocystathionine. O-Phosphorylhomoserine + L-Selenocysteine <=> L-Selenocystathionine + Orthophosphate (R04944, EC 2.5.1.48). Catalysed by cystathionine gamma-synthase: metB (MPSD_45310).
* L-Selenocystathionine => Selenohomocysteine. L-Selenocystathionine + H2O <=> Selenohomocysteine + Ammonia + Pyruvate (R04941, EC 4.4.1.13). Catalysed by cysteine-S-conjugate beta-lyase: MPSD_35350.
* Selenohomocysteine => L-Selenomethionine. Selenohomocysteine + 5-Methyltetrahydropteroyltri-L-glutamate <=> L-Selenomethionine + Tetrahydropteroyltri-L-glutamate (R09365, EC 2.1.1.13, 2.1.1.14). Catalysed by 5-methyltetrahydrofolate--homocysteine methyltransferase: MPSD_50070; 5-methyltetrahydropteroyltriglutamate--homocysteine methyltransferase: metE (MPSD_44680).
* L-Selenomethionine => Selenomethionyl-tRNA(Met). ATP + L-Selenomethionine + tRNA(Met) <=> AMP + Diphosphate + Selenomethionyl-tRNA(Met) (R04773, EC 6.1.1.10). Catalysed by methionyl-tRNA synthetase: metG (MPSD_46300).
* L-Selenocysteine => L-Selenocystathionine. O-Succinyl-L-homoserine + L-Selenocysteine <=> L-Selenocystathionine + Succinate (R04946, EC 2.5.1.48). Catalysed by cystathionine gamma-synthase: metB.
* Selenite => Hydrogen selenide. Hydrogen selenide + 3 NADP+ + 3 H2O <=> Selenite + 3 NADPH + 5 H+ (R03596, EC 1.8.1.9). Catalysed by thioredoxin reductase (NADPH): trxA_1 (MPSD_23070), trxB1 (MPSD_23080), trx (MPSD_27120), trxB (MPSD_56080).
* Methylselenic acid => Methaneselenol. 2 NADPH + 2 H+ + Methylselenic acid <=> 2 NADP+ + 2 H2O + Methaneselenol (R09372, EC 1.8.1.9). Catalysed by thioredoxin reductase (NADPH): trxA_1, trxB1, trx, trxB.
